L-threonine biosynthesis in Shouchella clausii KSM-K16

Class: Amino-acid biosynthesis. Proteins placed by automatic annotation (unreviewed entries).

Sub-pathway: L-threonine from L-aspartate
Step 1 of 5: aspartate kinase (EC 2.7.2.4). Genes: dapG (ABC2215, Q5WFV5), ABC1763 (Q5WH57)
  L-aspartate + ATP = 4-phospho-L-aspartate + ADP [RHEA:23776]
Step 2 of 5: aspartate-semialdehyde dehydrogenase (EC 1.2.1.11). Genes: asd (ABC2216, Q5WFV4)
  L-aspartate 4-semialdehyde + phosphate + NADP(+) = 4-phospho-L-aspartate + NADPH + H(+) [RHEA:24284]
Step 3 of 5: homoserine dehydrogenase (EC 1.1.1.3). Genes: hom (ABC2942, Q5WDT4), ABC1578 (Q5WHP2), ABC0023 (Q5WM09)
  L-homoserine + NADP(+) = L-aspartate 4-semialdehyde + NADPH + H(+) [RHEA:15761]
Step 5 of 5: threonine synthase (EC 4.2.3.1). Genes: thrC (ABC2941, Q5WDT5)
  O-phospho-L-homoserine + H2O = L-threonine + phosphate [RHEA:10840]
